# LOC103850645 targets

Organism: Brassica rapa
Source: PlantRegMap

Genes with the motif in their promoter (1119):
LOC103834616, LOC103856616, LOC103844024, LOC103869158, TRNAL-UAA, LOC103851678, LOC103841704, LOC103850399, LOC103859762, LOC103839182, LOC103868664, LOC103839854, LOC103847604, LOC103871768, LOC103827607, LOC103853356, LOC103841937, LOC103841805, LOC103862855, LOC103842645, LOC103852845, LOC103871756, LOC103875437, LOC103839937, LOC103866627,
LOC103827898, LOC103837316, LOC103858002, LOC103836054, LOC103841735, LOC103868427, LOC103858321, LOC103853494, LOC103840734, LOC103870351, LOC103855398, LOC103856961, LOC103841133, LOC103828524, LOC103860975, LOC103871251, LOC103858351, LOC103861435, LOC103845517, LOC103851521, LOC103844781, TRNAP-AGG, LOC103850442, LOC103839193, LOC103861808,
LOC103833579, LOC103831353, LOC103865250, LOC103863956, LOC103834742, LOC103833480, LOC103867875, LOC103847805, LOC103871926, LOC103864161, LOC103841605, LOC103837292, LOC103867496, LOC103873836, LOC103833100, LOC103854980, LOC103847453, LOC103843146, LOC103834278, LOC103840941, LOC103852979, LOC103860318, LOC103834662, LOC103836207, LOC103854631,
LOC103841553, LOC103861282, LOC103829190, LOC103844193, LOC103857664, LOC103838532, LOC103833999, LOC103852452, LOC103840056, LOC103867820, LOC103866875, LOC103865792, LOC103864054, LOC103837659, LOC103860676, LOC103842838, LOC103869493, LOC103852483, LOC103875198, LOC103842978, LOC103871717, LOC103849759, LOC103841409, LOC103851658, LOC103854537,
LOC103840662, LOC103855949, LOC103831187, LOC103861404, LOC103843466, LOC103841679, LOC103870315, LOC103858030, LOC103873260, LOC103863312, LOC103856052, LOC103849929, LOC103843547, LOC103844158, LOC103832857, LOC103829818, LOC103830437, LOC103832723, LOC103861968, LOC103842607, LOC103828696, LOC103860568, LOC103842301, LOC103867059, LOC103846532,
LOC103870060, LOC103858782, LOC103864073, LOC103863663, LOC103853464, LOC103853782, LOC103853807, LOC103863379, LOC103859549, LOC103851607, LOC103870636, LOC103855081, LOC103850294, LOC103842944, LOC103833191, LOC103860120, LOC103863031, LOC103863503, LOC103867030, LOC103840394, LOC103829746, LOC103830120, LOC103842160, LOC103851497, LOC103855158,
LOC103854283, LOC103860043, LOC103840712, LOC103867372, LOC103874975, LOC103833991, LOC103855025, LOC103836021, LOC103849761, LOC103872973, TRNAS-UGA, LOC103831910, LOC103835331, LOC103835528, LOC103852198, LOC103871493, LOC103863665, LOC103870738, LOC103866138, LOC103845896, LOC103857952, LOC103855779, LOC103873129, LOC103872175, LOC103839173,
LOC103870683, LOC103830533, LOC103835584, LOC103831003, LOC103849086, LOC103855005, LOC103850316, LOC103873166, LOC103857257, LOC103858152, LOC103854791, LOC103871040, LOC103845570, LOC103830810, LOC103836015, LOC103872198, LOC103844049, LOC103862449, LOC103842837, LOC103843969, LOC103833598, LOC103862594, LOC103833932, LOC103835904, LOC103837909,
LOC103875106, LOC103844048, LOC103850125, LOC103850115, LOC103842518, LOC103857326, LOC103858891, LOC103830315, LOC103875265, LOC103860643, LOC103835206, LOC103866191, LOC103873945, LOC103872000, LOC103837721, LOC103843034, LOC103830561, LOC103862379, LOC103875370, LOC103849023, LOC103845297, LOC103860330, LOC103872671, LOC103862190, LOC103843962,
LOC103859555, LOC103834015, LOC103840631, LOC103852661, LOC103829559, LOC103833256, LOC103873828, LOC103849623, LOC103859933, LOC103852224, LOC103855272, TRNAG-UCC, LOC103855228, LOC103852112, LOC103853897, LOC103858437, LOC103838983, LOC103844460, LOC103841799, LOC103874199, LOC103862489, LOC103831827, LOC103829855, LOC103849548, LOC103847348,
LOC103840664, LOC103874508, LOC103846518, LOC103839321, LOC103852857, LOC103842806, TRNAA-AGC, LOC103833548, LOC103834646, LOC103852887, LOC103850663, LOC103828766, LOC103839976, LOC103867213, LOC103839401, LOC103857656, LOC103827975, LOC103842724, LOC103859510, LOC103859016, LOC103834111, LOC103836451, LOC103843010, LOC103857954, LOC103851642,
LOC103861829, LOC103854422, LOC103831133, LOC103863385, LOC103836149, LOC103860604, LOC103841936, LOC103859684, LOC103870587, LOC103858773, LOC103873937, LOC103861973, LOC103853594, LOC103838693, LOC103843493, LOC103837182, LOC103831240, LOC103839608, LOC103850805, LOC103841868, LOC103846676, LOC103871157, LOC103859209, LOC103871229, LOC103857852,
LOC103864104, LOC103853361, LOC103831024, LOC103861992, LOC103866845, LOC103864449, LOC103844690, LOC103850750, LOC103875003, LOC103858860, LOC103832861, LOC103860996, LOC103844160, LOC103857384, TRNAP-UGG, LOC103839670, TRNAR-CCU, LOC103843105, LOC103866317, LOC103868300, LOC103855939, LOC103836326, LOC103837642, LOC103854006, LOC103872451,
LOC103856390, LOC103835699, TRNAS-GCU, LOC103834053, LOC103839517, LOC103871126, LOC103866314, LOC103841136, LOC103831798, LOC103841302, LOC103843554, LOC103845227, LOC103841010, LOC103857073, LOC103840725, LOC103842257, LOC103842868, LOC103855646, LOC103834269, LOC103849161, LOC103842173, LOC103838823, LOC103861605, LOC103861372, LOC103858009,
LOC103859431, LOC103861667, LOC103856149, LOC103859970, LOC103848520, LOC103863284, LOC103839483, LOC103851870, LOC103858563, LOC103859295, LOC103843726, LOC103859617, LOC103855670, LOC103834113, LOC103843761, LOC103837941, LOC103834992, LOC103851564, LOC103843559, LOC103863457, LOC103841169, LOC103847331, LOC103860110, LOC103843044, LOC103871781,
LOC103834668, LOC103868972, LOC103859175, LOC103828900, LOC103831645, LOC103842198, LOC103832722, LOC103862849, LOC103873582, LOC103836147, LOC103841055, LOC103860131, LOC103828750, LOC103844583, LOC103853261, LOC103857864, LOC103866989, LOC103832528, LOC103850639, LOC103842715, LOC103875032, LOC103843209, LOC103865822, LOC103868077, LOC103831895,
LOC103841301, LOC103847463, LOC103846622, LOC103829058, LOC103827900, LOC103841175, LOC103848465, LOC103829020, LOC103841071, LOC103827819, TRNAN-GUU, LOC103835854, LOC103835279, LOC103863803, LOC103870024, LOC103864873, LOC103864004, LOC103861739, LOC103862831, LOC103870423, LOC103843245, LOC103841834, LOC103838237, LOC103868642, LOC103870827,
LOC103854904, LOC103838160, LOC103829244, LOC103865707, LOC103861593, LOC103831740, LOC103852387, LOC103853020, LOC103872714, LOC103841680, LOC103856148, LOC103873938, LOC103831735, LOC103860137, LOC103853633, LOC103835044, LOC103855656, LOC103837261, LOC103854917, LOC103844449, LOC103861341, LOC103847251, LOC103846398, LOC103860478, LOC103835967,
LOC103839494, LOC103855647, LOC103858658, LOC103860192, LOC103852478, LOC103827745, LOC103868531, LOC103847101, LOC103835036, LOC103829909, LOC103851321, LOC103847328, LOC103858885, LOC103836850, LOC103848328, LOC103860566, LOC103853677, LOC103847106, LOC103829246, LOC103833684, LOC103846378, LOC103833551, LOC103851530, LOC103861988, LOC103858989,
LOC103871101, LOC103851032, LOC103870543, LOC103861363, LOC103830571, LOC103852804, LOC103837122, LOC103857121, LOC103866918, LOC103859920, LOC103840900, LOC103850349, LOC103844670, LOC103829947, LOC103842677, LOC103831892, LOC103872322, LOC103859921, LOC103833294, LOC103859556, LOC103841767, LOC103828977, LOC103860563, LOC103872319, LOC103856909,
LOC103866230, LOC103859298, LOC103856479, LOC103856907, LOC103869477, LOC103843046, LOC103874136, LOC103842925, LOC103859850, LOC103867950, LOC103861494, LOC103871829, LOC103847004, TRNAQ-CUG, LOC103870307, LOC103860250, LOC103861434, LOC103872505, LOC103839496, LOC103832725, LOC103848249, LOC103850265, LOC103861297, LOC103854889, LOC103848315,
LOC103853805, LOC103864435, LOC103829128, LOC103845070, LOC103866451, LOC103860260, LOC103852449, LOC103855628, LOC103837682, LOC103854120, LOC103852679, LOC103862309, LOC103848881, LOC103837059, LOC103854978, LOC103851820, LOC103844371, LOC103861299, LOC103855932, LOC103854503, LOC103860063, LOC103864579, LOC103856181, LOC103857811, LOC103862971,
LOC103872512, LOC103843784, LOC103839960, LOC103874283, LOC103874676, LOC103860705, LOC103871099, LOC103872550, LOC103846605, LOC103862536, LOC103862838, LOC103874441, LOC103864602, LOC103850908, LOC103863872, LOC103829579, LOC103838571, LOC103859774, LOC103855558, LOC103830863, LOC103857839, LOC103840613, LOC103829784, LOC103870261, LOC103850455,
LOC103831678, LOC103841957, LOC103837942, LOC103870954, LOC103861647, LOC103850823, LOC103834273, LOC103845921, LOC103857982, LOC103874770, LOC103832924, LOC103838107, LOC103855312, LOC103873574, TRNAS-AGA, LOC103832153, LOC103830278, LOC103835511, LOC103843462, LOC103862457, LOC103843206, LOC103842680, LOC103867625, LOC103865029, LOC103835663,
LOC103839514, LOC103870367, LOC103841199, LOC103828930, LOC103836022, LOC103848394, LOC103866332, LOC103851686, LOC103858368, LOC103860750, LOC103858183, LOC103846324, LOC103846411, LOC103874185, LOC103856977, LOC103850297, LOC103872381, LOC103835423, LOC103844785, LOC103857939, LOC103837614, LOC103837250, LOC103863856, LOC103837915, LOC103843534,
LOC103843556, LOC103871553, LOC103867106, LOC103846927, LOC103857525, LOC103850258, LOC103867876, LOC103862456, LOC103840064, LOC103828592, LOC103873914, LOC103867460, LOC103856805, LOC103838330, LOC103834272, LOC103858862, LOC103832587, LOC103829145, LOC103867576, LOC103872683, LOC103854831, LOC103872647, LOC103835741, LOC103858741, LOC103859708,
LOC103838494, LOC103832320, LOC103842377, LOC103863085, LOC103838316, LOC103857487, LOC103866858, LOC103855717, LOC103830104, LOC103861398, LOC103828846, LOC103835035, LOC103859493, LOC103846606, LOC103832229, LOC103864434, LOC103830352, LOC103861782, LOC103873492, LOC103873685, LOC103851287, LOC103873464, LOC103837305, LOC103838012, LOC103873118,
LOC103869211, LOC103869125, LOC103861304, LOC103837219, LOC103843689, LOC103853941, LOC103830823, LOC103859822, LOC103863523, LOC103858018, LOC103831914, LOC103827711, LOC103844112, LOC103836352, LOC103869333, LOC103868064, LOC103874209, LOC103866482, LOC103874104, LOC103868158, LOC103850405, LOC103832384, LOC103864194, LOC103871983, LOC103841116,
LOC103871842, LOC103833297, LOC103829983, LOC103865146, LOC103828616, LOC103854835, LOC103844111, LOC103859499, LOC103830734, LOC103833121, LOC103832358, LOC103836130, LOC103846050, LOC103837731, LOC103859521, LOC103856609, LOC103870545, LOC103868631, LOC103840632, LOC103842351, LOC103875247, LOC103832871, LOC103860861, LOC103860026, LOC103872035,
LOC103853930, LOC103831555, LOC103866278, LOC103873370, LOC103853008, LOC103830271, LOC103849577, LOC103831901, LOC103839358, LOC103841486, LOC103854180, LOC103850304, LOC103859207, LOC103846922, LOC103854023, LOC103847061, LOC103843037, LOC103831232, LOC103835785, LOC103856518, LOC103865602, LOC103873408, LOC103832655, LOC103839648, LOC103854012,
LOC103875417, LOC103840842, LOC103841489, LOC103855225, LOC103865860, LOC103837012, LOC103867980, LOC103873307, LOC103829161, LOC103829846, LOC103859615, LOC103846143, LOC103846700, LOC103844593, LOC103844592, LOC103869153, LOC103855738, LOC103834941, LOC103875264, LOC103871908, LOC103833658, LOC103843416, LOC103844939, LOC103863896, LOC103850408,
LOC103842073, LOC103845900, LOC103867536, LOC103869563, LOC103865251, LOC103867485, LOC103836377, LOC103857596, LOC103873597, LOC103842739, LOC103840960, LOC103871770, TRNAK-CUU, LOC103835965, LOC103849438, LOC103829555, LOC103850462, LOC103831312, LOC103833628, LOC103860987, LOC103834051, LOC103854028, LOC103850658, LOC103863356, LOC103863372,
LOC103852677, LOC103867681, LOC103871235, LOC103860795, LOC103874556, LOC103859225, LOC103831068, LOC103841941, LOC103844430, LOC103867399, LOC103862689, LOC103852548, LOC103859674, LOC103843189, LOC103854172, LOC103869391, LOC103869910, LOC103829557, LOC103845513, LOC103861482, LOC103861484, LOC103844552, LOC103852025, LOC103829946, LOC103849555,
LOC103832492, LOC103871472, LOC103859616, LOC103850535, LOC103831899, LOC103854770, LOC103847455, LOC103834091, LOC103829565, LOC103856315, LOC103837537, LOC103861834, LOC103845765, LOC103848419, LOC103837383, LOC103857914, LOC103871727, LOC103837613, LOC103841056, LOC103870363, LOC103833952, LOC103829505, LOC103849739, LOC103838331, LOC103854532,
LOC103868405, LOC103859200, LOC103866625, LOC103848856, LOC103861439, LOC103869249, LOC103837914, LOC103861399, LOC103860368, LOC103864966, LOC103874775, LOC103870114, LOC103832485, LOC103835252, LOC103829262, LOC103850852, LOC103868771, LOC103842322, LOC103868546, LOC103848358, LOC103834629, LOC103851131, LOC103858496, LOC103829326, LOC103855850,
LOC103860481, LOC103841408, LOC103859014, LOC103854954, LOC103838996, LOC103857203, LOC103842558, LOC103864792, LOC103858824, LOC103853559, LOC103839619, LOC103869499, LOC103853556, LOC103874578, LOC103852359, LOC103837920, LOC103865279, LOC103845032, LOC103856267, LOC103873120, LOC103845308, LOC103866025, LOC103835328, LOC103852158, LOC103860503,
LOC103857597, LOC103866656, LOC103860372, LOC103857193, LOC103834508, LOC103872348, LOC103855768, LOC103835317, LOC103830267, LOC103861314, LOC103859939, LOC103831099, LOC103843966, LOC103866566, LOC103869251, LOC103842643, LOC103846177, LOC103844859, LOC103836983, LOC103840750, TRNAI-AAU, LOC103866106, LOC103873667, LOC103859683, LOC103829214,
LOC103842740, LOC103861016, LOC103843422, LOC103834793, LOC103875185, LOC103855065, LOC103858720, LOC103851293, LOC103860109, LOC103861199, LOC103869010, LOC103859340, LOC103848716, LOC103848606, LOC103857881, LOC103855043, LOC103866773, LOC103869628, LOC103857131, LOC103838101, LOC103833196, LOC103837829, LOC103829841, LOC103853836, LOC103838321,
LOC103853146, LOC103838747, LOC103848475, LOC103871706, LOC103854452, LOC103844669, LOC103834456, LOC103846271, LOC103849383, LOC103863631, LOC103842251, LOC103870218, LOC103847420, LOC103840666, LOC103867182, LOC103864793, LOC103832144, LOC103842865, LOC103874284, LOC103842576, LOC103836587, LOC103829112, LOC103869537, LOC103854953, LOC103860424,
LOC103861089, LOC103860268, LOC103872950, LOC103852866, LOC103860862, LOC103873217, LOC103847075, LOC103872294, LOC103870535, LOC103837919, LOC103849568, LOC103843686, LOC103827767, LOC103842500, LOC103847460, LOC103858132, LOC103865745, LOC103841658, LOC103859690, LOC103833811, LOC103858016, LOC103856551, LOC103842339, LOC103846522, LOC103856566,
LOC103867886, LOC103854320, LOC103850070, LOC103830436, LOC103856943, LOC103837300, LOC103855737, LOC103856737, LOC103863816, LOC103865176, LOC103838413, LOC103869710, LOC103833946, LOC103867270, LOC103846621, LOC103831614, LOC103868447, LOC103863411, LOC103857888, LOC103841013, LOC103839525, LOC103854501, LOC103871255, LOC103842470, LOC103852318,
LOC103855420, LOC103874354, LOC103859934, LOC103867230, LOC103842376, LOC103859548, LOC103852199, LOC103858903, LOC103860247, LOC103852010, LOC103870018, LOC103860864, LOC103838518, LOC103830477, LOC103874309, LOC103860512, LOC103835159, LOC103836950, LOC103842508, LOC103851399, LOC103852559, LOC103871982, LOC103855992, LOC103851265, LOC103853185,
LOC103860101, LOC103859210, LOC103840304, LOC103833650, LOC103851577, LOC103864495, LOC103855299, LOC103866742, LOC103832494, LOC103838578, LOC103834112, LOC103830899, LOC103828084, LOC103855464, LOC103840166, LOC103870262, LOC103846471, LOC103873369, LOC103850869, LOC103874009, LOC103859894, LOC103829377, LOC103855657, LOC103845927, LOC103844129,
LOC103858887, LOC103837355, LOC103843785, LOC103843240, LOC103839918, LOC103837864, LOC103843317, LOC103853100, LOC103846736, LOC103846160, LOC103829554, LOC103854932, LOC103830725, LOC103854533, LOC103842862, LOC103866973, LOC103846377, LOC103843870, LOC103832031, LOC103847389, LOC103857366, LOC103873971, LOC103840303, LOC103842961, LOC103866137,
LOC103869481, LOC103856448, LOC103867989, LOC103863413, LOC103850794, LOC103843347, LOC103841290, LOC103861423, LOC103865266, LOC103829800, LOC103863165, LOC103831670, TRNAV-CAC, LOC103842863, LOC103858751, LOC103866231, LOC103839304, LOC103865759, LOC103831557
